One subsystem of AGORA2 Dorea longicatena ERR1203969, a genome-scale metabolic model of Dorea longicatena ERR1203969, version 2.01: 8 reactions and 8 genes.

- L-alanine + H2O + NAD+ <-> H+ + NADH + Ammonium + Pyruvate in the cytosol. Alanine dehydrogenase (EC 1.4.1.1), encoded by ERR1203969.contigs.RAST.CDS.2332.
- L-alanine <-> D-alanine in the cytosol. Alanine Racemase (EC 5.1.1.1), encoded by ERR1203969.contigs.RAST.CDS.1866.
- 2 D-alanine + ATP -> ADP + D-Alanyl-D-alanine + H+ + phosphate in the cytosol. D-alanine--D-alanine ligase (EC 6.3.2.4), no gene assigned.
- L-aspartate + ATP + L-citrulline -> AMP + N(omega)-(L-Arginino)succinate + H+ + Diphosphate in the cytosol. Argininosuccinate Synthase (EC 6.3.4.5), encoded by ERR1203969.contigs.RAST.CDS.1673.
- N(omega)-(L-Arginino)succinate <-> L-arginine + Fumarate in the cytosol. Argininosuccinate Lyase (EC 4.3.2.1), encoded by ERR1203969.contigs.RAST.CDS.2130.
- L-aspartate + ATP + Ammonium -> AMP + L-asparagine + H+ + Diphosphate in the cytosol. asparagine synthetase (EC 6.3.1.1), encoded by ERR1203969.contigs.RAST.CDS.2003.
- L-aspartate -> Fumarate + Ammonium in the cytosol. L-aspartase (EC 4.3.1.1), encoded by ERR1203969.contigs.RAST.CDS.2747.
- 2-Oxoglutarate + L-aspartate <-> L-glutamate + Oxaloacetate in the cytosol. Aspartate Transaminase (EC 2.6.1.1), encoded by ERR1203969.contigs.RAST.CDS.1831 or ERR1203969.contigs.RAST.CDS.1646.

Subsystem: Alanine and aspartate metabolism